Pathway: One carbon pool by folate - Sphingobacterium daejeonense
KEGG pathway sdj00670
Organism: Sphingobacterium daejeonense (Prokaryotes > Bacteria > Bacteroidota > Sphingobacterium)
Derived from the reference map by orthology, which does not show that the pathway is active here.
Class: Metabolism > Metabolism of cofactors and vitamins

C1-unit interconversion, prokaryotes (module M00140, partly present)
1. Tetrahydrofolate <=> 5,10-Methylenetetrahydrofolate. 5,10-Methylenetetrahydrofolate + Glycine + H2O <=> Tetrahydrofolate + L-Serine (R00945, EC 2.1.2.1). Catalysed by glycine hydroxymethyltransferase: glyA_2 (NCTC13534_00762).
2. 5,10-Methylenetetrahydrofolate <=> 5,10-Methenyltetrahydrofolate. 5,10-Methylenetetrahydrofolate + NADP+ <=> 5,10-Methenyltetrahydrofolate + NADPH (R01220, EC 1.5.1.5). Catalysed by methylenetetrahydrofolate dehydrogenase (NADP+) / methenyltetrahydrofolate cyclohydrolase: folD (NCTC13534_02925).
3. 5,10-Methenyltetrahydrofolate <=> 10-Formyltetrahydrofolate. 5,10-Methenyltetrahydrofolate + H2O <=> 10-Formyltetrahydrofolate + H+ (R01655, EC 3.5.4.9). Catalysed by methylenetetrahydrofolate dehydrogenase (NADP+) / methenyltetrahydrofolate cyclohydrolase: folD.
4. 10-Formyltetrahydrofolate <=> Tetrahydrofolate. Reaction R00943. No gene is listed for this step.

Further reactions
Tetrahydrofolate <=> 5,10-Methylenetetrahydrofolate. [Protein]-S8-aminomethyldihydrolipoyllysine + Tetrahydrofolate <=> Dihydrolipoylprotein + 5,10-Methylenetetrahydrofolate + Ammonia (R04125, EC 2.1.2.10). Catalysed by glycine cleavage system T protein (aminomethyltransferase): gcvT (NCTC13534_00030).
5,10-Methylenetetrahydrofolate <=> Dihydrofolate. dUMP + 5,10-Methylenetetrahydrofolate <=> Dihydrofolate + dTMP (R02101, EC 2.1.1.45). Catalysed by thymidylate synthase: thyA (NCTC13534_01610).
Dihydrofolate <=> Tetrahydrofolate. Tetrahydrofolate + NAD+ <=> Dihydrofolate + NADH + H+ (R00936, EC 1.5.1.3). Catalysed by dihydrofolate reductase: dfrA (NCTC13534_01609).
Dihydrofolate <=> Tetrahydrofolate. Tetrahydrofolate + NADP+ <=> Dihydrofolate + NADPH + H+ (R00939, EC 1.5.1.3). Catalysed by dihydrofolate reductase: dfrA.
5,10-Methylenetetrahydrofolate => 5-Methyltetrahydrofolate. 5-Methyltetrahydrofolate + NAD+ <=> 5,10-Methylenetetrahydrofolate + NADH + H+ (R07168, EC 1.5.1.54). Catalysed by methylenetetrahydrofolate reductase (NADH): metF (NCTC13534_04931).
5,10-Methenyltetrahydrofolate => Folinic acid. Folinic acid <=> 5,10-Methenyltetrahydrofolate + H2O (R02300, EC 2.1.2.10). Catalysed by glycine cleavage system T protein (aminomethyltransferase): gcvT.
Folinic acid => 5,10-Methenyltetrahydrofolate. ATP + Folinic acid + H+ <=> ADP + Orthophosphate + 5,10-Methenyltetrahydrofolate (R02301, EC 6.3.3.2). Catalysed by 5-formyltetrahydrofolate cyclo-ligase: yqgN (NCTC13534_04991).
5,10-Methenyltetrahydrofolate => Tetrahydrofolate. 5'-Phosphoribosylglycinamide + 5,10-Methenyltetrahydrofolate + H2O <=> 5'-Phosphoribosyl-N-formylglycinamide + Tetrahydrofolate (R04326, EC 2.1.2.2). Catalysed by phosphoribosylglycinamide formyltransferase 1: purN (NCTC13534_03700).
10-Formyltetrahydrofolate => Tetrahydrofolate. 10-Formyltetrahydrofolate + H2O <=> Formate + Tetrahydrofolate (R00944, EC 3.5.1.10). Catalysed by formyltetrahydrofolate deformylase: purU (NCTC13534_00973).
10-Formyltetrahydrofolate => Tetrahydrofolate. L-Methionyl-tRNA + 10-Formyltetrahydrofolate <=> Tetrahydrofolate + N-Formylmethionyl-tRNA (R03940, EC 2.1.2.9). Catalysed by methionyl-tRNA formyltransferase: fmt (NCTC13534_03246).
10-Formyltetrahydrofolate <=> Tetrahydrofolate. 10-Formyltetrahydrofolate + 5'-Phosphoribosylglycinamide <=> Tetrahydrofolate + 5'-Phosphoribosyl-N-formylglycinamide (R04325, EC 2.1.2.2). Catalysed by phosphoribosylglycinamide formyltransferase 1: purN.
10-Formyltetrahydrofolate <=> Tetrahydrofolate. 10-Formyltetrahydrofolate + 1-(5'-Phosphoribosyl)-5-amino-4-imidazolecarboxamide <=> Tetrahydrofolate + 1-(5'-Phosphoribosyl)-5-formamido-4-imidazolecarboxamide (R04560, EC 2.1.2.3). Catalysed by phosphoribosylaminoimidazolecarboxamide formyltransferase / IMP cyclohydrolase: purH_1 (NCTC13534_03703), purH_2 (NCTC13534_03704).
Folate => Tetrahydrofolate. Tetrahydrofolate + 2 NAD+ <=> Folate + 2 NADH + 2 H+ (R00937, EC 1.5.1.3). Catalysed by dihydrofolate reductase: dfrA.
Folate => Tetrahydrofolate. Tetrahydrofolate + 2 NADP+ <=> Folate + 2 NADPH + 2 H+ (R00940, EC 1.5.1.3). Catalysed by dihydrofolate reductase: dfrA.
Folate <=> Dihydrofolate. Dihydrofolate + NAD+ <=> Folate + NADH + H+ (R02235, EC 1.5.1.3). Catalysed by dihydrofolate reductase: dfrA.
Folate <=> Dihydrofolate. Dihydrofolate + NADP+ <=> Folate + NADPH + H+ (R02236, EC 1.5.1.3). Catalysed by dihydrofolate reductase: dfrA.

Modules complete in this genome
Tetrahydrofolate biosynthesis, GTP => THF (M00126)
Cysteine biosynthesis, homocysteine + serine => cysteine (M00338)
Glycine cleavage system (M00621)
